Organism: Brassica napus
Source: MapMan bin assignment (PLAZA 5.0)

Genes assigned to this bin (7):
A05p40970, A05p40950, A02p37600, C05p60080, C02p56690, C05p60090, BNapus_Darmor_BZH_scaffold_109p00160

MapMan bin: Coenzyme metabolism > tetrahydrofolate metabolism > pterin biosynthesis > GTP-cyclohydrolase (GCH1)
Identifier: 7.5.2.1
Parent bin: Coenzyme metabolism > tetrahydrofolate metabolism > pterin biosynthesis
